Isopentenyl diphosphate biosynthesis via DXP pathway in Ureibacillus sinduriensis BLB-1 = JCM 15800

Class: Isoprenoid biosynthesis. Proteins placed by automatic annotation (unreviewed entries).

Sub-pathway: isopentenyl diphosphate from 1-deoxy-D-xylulose 5-phosphate
Step 1 of 6: 1-deoxy-D-xylulose-5-phosphate reductoisomerase (EC 1.1.1.267). Genes: dxr (CD33_18115, A0A0A3IGG1)
  2-C-methyl-D-erythritol 4-phosphate + NADP(+) = 1-deoxy-D-xylulose 5-phosphate + NADPH + H(+) [RHEA:13717]
Step 2 of 6: 2-C-methyl-D-erythritol 4-phosphate cytidylyltransferase (EC 2.7.7.60). Genes: ispD (CD33_11465, A0A0A3HRZ0)
  2-C-methyl-D-erythritol 4-phosphate + CTP + H(+) = 4-CDP-2-C-methyl-D-erythritol + diphosphate [RHEA:13429]
Step 3 of 6: 4-(cytidine 5'-diphospho)-2-C-methyl-D-erythritol kinase (EC 2.7.1.148). Genes: ipk (CD33_02610, A0A0A3HY86)
  4-CDP-2-C-methyl-D-erythritol + ATP = 4-CDP-2-C-methyl-D-erythritol 2-phosphate + ADP + H(+) [RHEA:18437]
Step 4 of 6: 2-C-methyl-D-erythritol 2,4-cyclodiphosphate synthase (EC 4.6.1.12). Genes: ispF (CD33_11460, A0A0A3HVW2)
  4-CDP-2-C-methyl-D-erythritol 2-phosphate = 2-C-methyl-D-erythritol 2,4-cyclic diphosphate + CMP [RHEA:23864]
Step 5 of 6: (E)-4-hydroxy-3-methylbut-2-enyl-diphosphate synthase (flavodoxin) (EC 1.17.7.3). Genes: ispG (CD33_15890, A0A0A3HTM2)
  (2E)-4-hydroxy-3-methylbut-2-enyl diphosphate + oxidized [flavodoxin] + H2O + 2 H(+) = 2-C-methyl-D-erythritol 2,4-cyclic diphosphate + reduced [flavodoxin] [RHEA:43604]
Step 6 of 6: 4-hydroxy-3-methylbut-2-enyl diphosphate reductase (EC 1.17.7.4). Genes: ispH (CD33_15780, A0A0A3HQ71)
  isopentenyl diphosphate + 2 oxidized [2Fe-2S]-[ferredoxin] + H2O = (2E)-4-hydroxy-3-methylbut-2-enyl diphosphate + 2 reduced [2Fe-2S]-[ferredoxin] + 2 H(+) [RHEA:24488]
  dimethylallyl diphosphate + 2 oxidized [2Fe-2S]-[ferredoxin] + H2O = (2E)-4-hydroxy-3-methylbut-2-enyl diphosphate + 2 reduced [2Fe-2S]-[ferredoxin] + 2 H(+) [RHEA:24825]
